5-phospho-alpha-D-ribose 1-diphosphate biosynthesis in Actinobacillus succinogenes 130Z

Class: Metabolic intermediate biosynthesis. Proteins placed by automatic annotation (unreviewed entries).

Sub-pathway: 5-phospho-alpha-D-ribose 1-diphosphate from D-ribose 5-phosphate (route I)
Step 1 of 1: ribose-phosphate diphosphokinase (EC 2.7.6.1). Genes: prs (Asuc_1752, A6VQ57)
  D-ribose 5-phosphate + ATP = 5-phospho-alpha-D-ribose 1-diphosphate + AMP + H(+) [RHEA:15609]
